Isopentenyl diphosphate biosynthesis via DXP pathway in Vibrio ichthyoenteri ATCC 700023

Class: Isoprenoid biosynthesis. Proteins placed by automatic annotation (unreviewed entries).

Sub-pathway: isopentenyl diphosphate from 1-deoxy-D-xylulose 5-phosphate
Step 1 of 6: 1-deoxy-D-xylulose-5-phosphate reductoisomerase (EC 1.1.1.267). Genes: dxr (VII00023_02534, F9S0R0)
  2-C-methyl-D-erythritol 4-phosphate + NADP(+) = 1-deoxy-D-xylulose 5-phosphate + NADPH + H(+) [RHEA:13717]
Step 2 of 6: 2-C-methyl-D-erythritol 4-phosphate cytidylyltransferase (EC 2.7.7.60). Genes: ispD (VII00023_12596, F9S471)
  2-C-methyl-D-erythritol 4-phosphate + CTP + H(+) = 4-CDP-2-C-methyl-D-erythritol + diphosphate [RHEA:13429]
Step 3 of 6: 4-(cytidine 5'-diphospho)-2-C-methyl-D-erythritol kinase (EC 2.7.1.148). Genes: ipk (VII00023_15871, F9RZW3)
  4-CDP-2-C-methyl-D-erythritol + ATP = 4-CDP-2-C-methyl-D-erythritol 2-phosphate + ADP + H(+) [RHEA:18437]
Step 4 of 6: 2-C-methyl-D-erythritol 2,4-cyclodiphosphate synthase (EC 4.6.1.12). Genes: ispF (VII00023_12591, F9S470)
  4-CDP-2-C-methyl-D-erythritol 2-phosphate = 2-C-methyl-D-erythritol 2,4-cyclic diphosphate + CMP [RHEA:23864]
Step 5 of 6: (E)-4-hydroxy-3-methylbut-2-enyl-diphosphate synthase (flavodoxin) (EC 1.17.7.3). Genes: ispG (VII00023_10020, F9RWB1)
  (2E)-4-hydroxy-3-methylbut-2-enyl diphosphate + oxidized [flavodoxin] + H2O + 2 H(+) = 2-C-methyl-D-erythritol 2,4-cyclic diphosphate + reduced [flavodoxin] [RHEA:43604]
Step 6 of 6: 4-hydroxy-3-methylbut-2-enyl diphosphate reductase (EC 1.17.7.4). Genes: ispH (VII00023_03893, F9S059)
  dimethylallyl diphosphate + 2 oxidized [2Fe-2S]-[ferredoxin] + H2O = (2E)-4-hydroxy-3-methylbut-2-enyl diphosphate + 2 reduced [2Fe-2S]-[ferredoxin] + 2 H(+) [RHEA:24825]
  isopentenyl diphosphate + 2 oxidized [2Fe-2S]-[ferredoxin] + H2O = (2E)-4-hydroxy-3-methylbut-2-enyl diphosphate + 2 reduced [2Fe-2S]-[ferredoxin] + 2 H(+) [RHEA:24488]
